Organism: Phasianus colchicus. Proteins placed by automatic annotation (unreviewed entries).

Member: deoxyhypusine monooxygenase (EC 1.14.99.29). Genes: DOHH (A0A669QLF2)
  [eIF5A protein]-deoxyhypusine + AH2 + O2 = [eIF5A protein]-hypusine + A + H2O [RHEA:14101]

Pathway: eIF5A hypusination (protein modification) in Phasianus colchicus.
